Protein lipoylation via endogenous pathway in Tenacibaculum jejuense

Class: Protein modification. Proteins placed by automatic annotation (unreviewed entries).

Sub-pathway: protein N(6)-(lipoyl)lysine from octanoyl-[acyl-carrier-protein]
Step 1 of 2: lipoyl(octanoyl) transferase (EC 2.3.1.181). Genes: lipB (TJEJU_3689, A0A238UFH2)
  octanoyl-[ACP] + L-lysyl-[protein] = N(6)-octanoyl-L-lysyl-[protein] + holo-[ACP] + H(+) [RHEA:17665]
Step 2 of 2: lipoyl synthase (EC 2.8.1.8). Genes: lipA (TJEJU_2627, A0A238UCL3)
  [[Fe-S] cluster scaffold protein carrying a second [4Fe-4S](2+) cluster] + N(6)-octanoyl-L-lysyl-[protein] + 2 oxidized [2Fe-2S]-[ferredoxin] + 2 S-adenosyl-L-methionine + 4 H(+) = [[Fe-S] cluster scaffold protein] + N(6)-[(R)-dihydrolipoyl]-L-lysyl-[protein] + 4 Fe(3+) + 2 hydrogen sulfide + 2 5'-deoxyadenosine + 2 L-methionine + 2 reduced [2Fe-2S]-[ferredoxin] [RHEA:16585]
